A KEGG organism pathway
Organism: Vibrio gazogenes (Prokaryotes > Bacteria > other Gammaproteobacteria > Vibrio)
Genes are placed on KEGG's reference pathway by orthology. The organism may not use every step.

## Interactions and regulation (reference wiring, genes placed by orthology)
BSQ33_00205 [sapA] binds BSQ33_00200 [sapB].
BSQ33_10060 [cpxA] activates BSQ33_10065 [cpxR].
BSQ33_10065 [cpxR] induces expression of BSQ33_07140 [amiABC], BSQ33_21450 [ldtA_B_C_E], BSQ33_05420 [degP]/BSQ33_00780 [degP], BSQ33_09090 [dsbA] and BSQ33_04940 [PPIA].
BSQ33_00190 [sapD] binds BSQ33_00200 [sapB].
BSQ33_00185 [sapF] binds BSQ33_00195 [sapC].
BSQ33_02985 [acrA]/BSQ33_09250 [acrA] binds BSQ33_02980 [acrB]/BSQ33_09245 [acrB].
The complex of BSQ33_02985 [acrA]/BSQ33_09250 [acrA] + BSQ33_02980 [acrB]/BSQ33_09245 [acrB] binds BSQ33_11430 [tolC].
BSQ33_04705 [lpxA] activates KDO2-lipid A.

## Genes
BSQ33_18825: phosphoethanolamine transferase [K03760; EC 2.7.8.43]
BSQ33_20530: phosphoethanolamine transferase [K03760; EC 2.7.8.43]
BSQ33_00205: peptide ABC transporter substrate-binding protein SapA [K19226]
BSQ33_00200: peptide ABC transporter permease [K19227]
BSQ33_00195: peptide ABC transporter permease [K19228]
BSQ33_00190: peptide ABC transporter ATP-binding protein [K19229]
BSQ33_00185: peptide ABC transporter ATP-binding protein [K19230]
BSQ33_10060: two-component system sensor histidine kinase CpxA [K07640; EC 2.7.13.3]
BSQ33_10065: DNA-binding response regulator [K07662]
BSQ33_07140: N-acetylmuramoyl-L-alanine amidase [K01448; EC 3.5.1.28]
BSQ33_21450: peptidase [K19236]
BSQ33_05420: serine endoprotease DegQ [K04771; EC 3.4.21.107]
BSQ33_00780: hypothetical protein [K04771; EC 3.4.21.107]
BSQ33_09090: thiol:disulfide interchange protein [K03673; EC 1.8.4.15]
BSQ33_04940: peptidyl-prolyl cis-trans isomerase [K03767; EC 5.2.1.8]
BSQ33_02985: efflux transporter periplasmic adaptor subunit [K03585]
BSQ33_09250: efflux transporter periplasmic adaptor subunit [K03585]
BSQ33_02980: multidrug efflux RND transporter permease [K18138]
BSQ33_09245: transporter [K18138]
BSQ33_11430: outer membrane channel protein TolC [K12340]
BSQ33_04705: acyl-[acyl-carrier-protein]--UDP-N-acetylglucosamine O-acyltransferase [K00677; EC 2.3.1.129]

This pathway is Cationic antimicrobial peptide (CAMP) resistance - Vibrio gazogenes.
KEGG pathway vga01503
Class: Human Diseases > Drug resistance: antimicrobial
